Pathway: Glycerophospholipid metabolism - Saccharomonospora xinjiangensis
KEGG pathway sacc00564
Organism: Saccharomonospora xinjiangensis (Prokaryotes > Bacteria > Actinomycetota > Saccharomonospora)
The steps and any description are KEGG's general ones. This genome's genes are matched to them by orthology.
Class: Metabolism > Lipid metabolism

Phosphatidylcholine (PC) biosynthesis, PE => PC (module M00091, complete in this genome):
Step 1: Phosphatidylethanolamine => Phosphatidyl-N-methylethanolamine. S-Adenosyl-L-methionine + Phosphatidylethanolamine <=> S-Adenosyl-L-homocysteine + Phosphatidyl-N-methylethanolamine (R02056, EC 2.1.1.17). Catalysed by phosphatidylethanolamine/phosphatidyl-N-methylethanolamine N-methyltransferase: EYD13_20455.
Step 2: Phosphatidyl-N-methylethanolamine => Phosphatidyl-N-dimethylethanolamine. S-Adenosyl-L-methionine + Phosphatidyl-N-methylethanolamine <=> S-Adenosyl-L-homocysteine + Phosphatidyl-N-dimethylethanolamine (R03424, EC 2.1.1.71). Catalysed by phosphatidylethanolamine/phosphatidyl-N-methylethanolamine N-methyltransferase: EYD13_20455.
Step 3: Phosphatidyl-N-dimethylethanolamine => Phosphatidylcholine. S-Adenosyl-L-methionine + Phosphatidyl-N-dimethylethanolamine <=> S-Adenosyl-L-homocysteine + Phosphatidylcholine (R01320, EC 2.1.1.71). Catalysed by phosphatidylethanolamine/phosphatidyl-N-methylethanolamine N-methyltransferase: EYD13_20455.

Phosphatidylethanolamine (PE) biosynthesis, PA => PS => PE (module M00093, complete in this genome):
Step 1: Phosphatidate => CDP-diacylglycerol. CTP + Phosphatidate <=> Diphosphate + CDP-diacylglycerol (R01799, EC 2.7.7.41). Catalysed by phosphatidate cytidylyltransferase: cdsA (EYD13_05405).
Step 2: CDP-diacylglycerol => Phosphatidylserine. CDP-diacylglycerol + L-Serine <=> CMP + Phosphatidylserine (R01800, EC 2.7.8.8). Catalysed by CDP-diacylglycerol---serine O-phosphatidyltransferase: EYD13_19150.
Step 3: Phosphatidylserine => Phosphatidylethanolamine. Phosphatidylserine <=> Phosphatidylethanolamine + CO2 (R02055, EC 4.1.1.65). Catalysed by phosphatidylserine decarboxylase: EYD13_19145.

Further reactions:
* 1,2-Diacyl-sn-glycerol => Phosphatidate. ATP + 1,2-Diacyl-sn-glycerol <=> ADP + Phosphatidate (R02240, EC 2.7.1.107). Catalysed by diacylglycerol kinase (ATP): dagK1 (EYD13_12225).
* sn-Glycero-3-phosphocholine => sn-Glycerol 3-phosphate + Choline. sn-Glycero-3-phosphocholine + H2O <=> Choline + sn-Glycerol 3-phosphate (R01030, EC 3.1.4.46). Catalysed by glycerophosphoryl diester phosphodiesterase: EYD13_10680, glpQ1 (EYD13_21230), glpQ2 (EYD13_21625).
* sn-Glycerol 3-phosphate <=> Glycerone phosphate. sn-Glycerol 3-phosphate + NAD+ <=> Glycerone phosphate + NADH + H+ (R00842, EC 1.1.1.94). Catalysed by glycerol-3-phosphate dehydrogenase (NAD(P)+): gpsA (EYD13_04970).
* 1-Acyl-sn-glycerol 3-phosphate => Phosphatidate. Phosphatidate + CoA <=> 1-Acyl-sn-glycerol 3-phosphate + Acyl-CoA (R02241, EC 2.3.1.51). Catalysed by 1-acyl-sn-glycerol-3-phosphate acyltransferase: aas (EYD13_03550), plsC1 (EYD13_08435), plsC2 (EYD13_13835).
* 3-(O-Geranylgeranyl)-sn-glycerol 1-phosphate => 2,3-Bis-(O-geranylgeranyl)-sn-glycerol 1-phosphate. Geranylgeranyl diphosphate + 3-(O-Geranylgeranyl)-sn-glycerol 1-phosphate <=> Diphosphate + 2,3-Bis-(O-geranylgeranyl)-sn-glycerol 1-phosphate (R04520, EC 2.5.1.42). Catalysed by geranylgeranylglycerol-phosphate geranylgeranyltransferase: EYD13_10985.
* sn-Glycerol 3-phosphate <=> Glycerone phosphate. sn-Glycerol 3-phosphate + NADP+ <=> Glycerone phosphate + NADPH + H+ (R00844, EC 1.1.1.94). Catalysed by glycerol-3-phosphate dehydrogenase (NAD(P)+): gpsA.
* sn-Glycerol 3-phosphate <=> Glycerone phosphate. sn-Glycerol 3-phosphate + FAD <=> Glycerone phosphate + FADH2 (R00848, EC 1.1.5.3). Catalysed by glycerol-3-phosphate dehydrogenase: glpD1 (EYD13_03225), glpD2 (EYD13_18620).
* sn-Glycero-3-phosphoethanolamine => Ethanolamine + sn-Glycerol 3-phosphate. sn-Glycero-3-phosphoethanolamine + H2O <=> Ethanolamine + sn-Glycerol 3-phosphate (R01470, EC 3.1.4.46). Catalysed by glycerophosphoryl diester phosphodiesterase: EYD13_10680, glpQ1, glpQ2.
* CDP-diacylglycerol => Phosphatidylglycerophosphate. CDP-diacylglycerol + sn-Glycerol 3-phosphate <=> CMP + Phosphatidylglycerophosphate (R01801, EC 2.7.8.5). Catalysed by CDP-diacylglycerol---glycerol-3-phosphate 3-phosphatidyltransferase: pgsA3 (EYD13_14015).
* CDP-diacylglycerol + Phosphatidylglycerol => Cardiolipin. Phosphatidylglycerol + CDP-diacylglycerol <=> Cardiolipin + CMP (R02030, EC 2.7.8.41). Catalysed by cardiolipin synthase (CMP-forming): pgsA2 (EYD13_12595).

Modules complete in this genome:
* Phosphatidylcholine (PC) biosynthesis, PE => PC (M00091)
* Phosphatidylethanolamine (PE) biosynthesis, PA => PS => PE (M00093)
